Organism: Pararhizobium mangrovi. Proteins placed by automatic annotation (unreviewed entries).

Member: 4-hydroxybenzoate polyprenyltransferase (EC 2.5.1.39). Genes: ubiA (FJU11_15595, A0A506TYD1)
  all-trans-octaprenyl diphosphate + 4-hydroxybenzoate = 4-hydroxy-3-(all-trans-octaprenyl)benzoate + diphosphate [RHEA:27782]
Member: 2-methoxy-6-polyprenyl-1,4-benzoquinol methylase (EC 2.1.1.201); demethylmenaquinone methyltransferase (EC 2.1.1.163). Genes: ubiE (FJU11_16165, A0A506TVK1)
  a 2-methoxy-6-(all-trans-polyprenyl)benzene-1,4-diol + S-adenosyl-L-methionine = a 5-methoxy-2-methyl-3-(all-trans-polyprenyl)benzene-1,4-diol + S-adenosyl-L-homocysteine + H(+) [RHEA:28286]
  a 2-demethylmenaquinol + S-adenosyl-L-methionine = a menaquinol + S-adenosyl-L-homocysteine + H(+) [RHEA:42640]
Member: 3-demethylubiquinol 3-O-methyltransferase (EC 2.1.1.64); 2-polyprenyl-6-hydroxyphenol methylase (EC 2.1.1.222). Genes: ubiG (FJU11_08715, A0A506U5B2)
  a 3-demethylubiquinol + S-adenosyl-L-methionine = a ubiquinol + S-adenosyl-L-homocysteine + H(+) [RHEA:44380]
  a 3-(all-trans-polyprenyl)benzene-1,2-diol + S-adenosyl-L-methionine = a 2-methoxy-6-(all-trans-polyprenyl)phenol + S-adenosyl-L-homocysteine + H(+) [RHEA:31411]
Other members. Genes: ubiB (FJU11_16160, A0A506TVI6), FJU11_13330 (A0A506U1B7), FJU11_10925 (A0A506U7B5)

Pathway: ubiquinone biosynthesis (cofactor biosynthesis) in Pararhizobium mangrovi.
